# Carbohydrate metabolism > starch metabolism > biosynthesis > ISA1-ISA2 isoamylase-type starch debranching complex

Organism: Solanum lycopersicum
Source: MapMan bin assignment (PLAZA 5.0)

Carbohydrate metabolism > starch metabolism > biosynthesis > ISA1-ISA2 isoamylase-type starch debranching complex > component ISA1 (1):
LOC101249741

Carbohydrate metabolism > starch metabolism > biosynthesis > ISA1-ISA2 isoamylase-type starch debranching complex > component ISA2 (1):
LOC101250336

Identifier: 3.2.2.6
Parent bin: Carbohydrate metabolism > starch metabolism > biosynthesis
Child terms with annotated genes: Carbohydrate metabolism > starch metabolism > biosynthesis > ISA1-ISA2 isoamylase-type starch debranching complex > component ISA1 (1); Carbohydrate metabolism > starch metabolism > biosynthesis > ISA1-ISA2 isoamylase-type starch debranching complex > component ISA2 (1)
